PpGpp biosynthesis in Faecalitalea cylindroides

Class: Purine metabolism. Proteins placed by automatic annotation (unreviewed entries).

Sub-pathway: ppGpp from GTP
Step 1 of 2: GTP diphosphokinase (EC 2.7.6.5). Genes: B5F14_06960 (A0A1Y4LVB1)
  GTP + ATP = guanosine 3'-diphosphate 5'-triphosphate + AMP [RHEA:22088]

Not placed at a step:
Other members. Genes: B5F14_02235 (A0A1Y3VWD5)
